One subsystem of EMBL GEMs Leptospira broomii serovar Hurstbridge str 5399, a genome-scale metabolic model of Leptospira broomii serovar Hurstbridge str 5399: 4 reactions and 1 gene.
The model file names no subsystems; reactions are grouped by the subsystem or pathway that their identifiers have in BiGG, VMH, KEGG or MetaCyc, so a group may be only a fragment of its pathway.

reaction | equation | compartment | EC | gene rule | PMID
3 Hydroxyacyl ACPCoA Transacylase | (R)-3-Hydroxydecanoyl-[acyl-carrier protein] + CoA ⇌ Acyl carrier protein + (R)-Hydroxydecanoyl-CoA | cytosol | - | - | -
3 Hydroxyacyl ACPCoA Transacylase | (R)-3-Hydroxyoctanoyl-[acyl-carrier protein] + CoA ⇌ Acyl carrier protein + (R)-Hydroxyoctanoyl-CoA | cytosol | - | - | -
3R  3 Hydroxyacyl CoANADP oxidoreductase | 3-Oxooctanoyl-CoA + H+ + NADPH ⇌ NADP+ + (R)-Hydroxyoctanoyl-CoA | cytosol | 1.1.1.36 | WP_010571764.1 | -
3R  3 Hydroxyacyl CoANADP oxidoreductase | 3-Oxodecanoyl-CoA + H+ + NADPH ⇌ NADP+ + (R)-Hydroxydecanoyl-CoA | cytosol | 1.1.1.36 | WP_010571764.1 | -

Subsystem: PHAs Metabolism